Organism: Pochonia chlamydosporia 170. Proteins placed by automatic annotation (unreviewed entries).

Sub-pathway: glutathione from L-cysteine and L-glutamate
Step 1 of 2: glutamate--cysteine ligase (EC 6.3.2.2). Genes: VFPPC_03136 (A0A179FYK8)
  L-cysteine + L-glutamate + ATP = gamma-L-glutamyl-L-cysteine + ADP + phosphate + H(+) [RHEA:13285]
Step 2 of 2: glutathione synthase (EC 6.3.2.3). Genes: VFPPC_02764 (A0A179FYJ3)
  gamma-L-glutamyl-L-cysteine + glycine + ATP = glutathione + ADP + phosphate + H(+) [RHEA:13557]

Not placed at a step:
Other members. Genes: VFPPC_03079 (A0A179FZM1)

Pathway: glutathione biosynthesis (sulfur metabolism) in Pochonia chlamydosporia 170.
